Response to submergence

Organism: Oryza sativa Indica Group
Source: Plant Reactome R-OSI-9030860; GO: response to water (GO:0009415)

Inferred computationally, by protein orthology, from the curated rice pathway; names of forms and residue numbers follow that pathway's proteins.

Part of: Responses to stimuli: abiotic stimuli and stresses
Sub-pathways:
- Underwater shoot and internode elongation

Members (sub-pathways included) (5): BGIOSGA003476, BGIOSGA026705, BGIOSGA030065, BGIOSGA036575, BGIOSGA038064